Inositol phosphate metabolism - Peromyscus maniculatus bairdii (prairie deer mouse)
KEGG pathway pmav00562
Organism: Peromyscus maniculatus bairdii (prairie deer mouse) (Eukaryotes > Animals > Mammals > Rodents)
Genes are placed on KEGG's reference pathway by orthology. The organism may not use every step.
Only part of this genome's gene assignments is listed here.
Class: Metabolism > Carbohydrate metabolism

Inositol phosphate metabolism, PI=> PIP2 => Ins(1,4,5)P3 => Ins(1,3,4,5)P4 (module M00130, complete in this genome):
(1) 1-Phosphatidyl-D-myo-inositol => 1-Phosphatidyl-1D-myo-inositol 4-phosphate. ATP + 1-Phosphatidyl-D-myo-inositol <=> ADP + 1-Phosphatidyl-1D-myo-inositol 4-phosphate (R03361, EC 2.7.1.67). Catalysed by phosphatidylinositol 4-kinase A: Pi4ka (102922010); phosphatidylinositol 4-kinase B: Pi4kb (102908413).
(2) 1-Phosphatidyl-1D-myo-inositol 4-phosphate => 1-Phosphatidyl-D-myo-inositol 4,5-bisphosphate. ATP + 1-Phosphatidyl-1D-myo-inositol 4-phosphate <=> ADP + 1-Phosphatidyl-D-myo-inositol 4,5-bisphosphate (R03469, EC 2.7.1.68). Catalysed by 1-phosphatidylinositol-4-phosphate 5-kinase: Pip5k1b (102910754), Pip5k1a (102914340), Pip5k1c (102914833).
(3) 1-Phosphatidyl-D-myo-inositol 4,5-bisphosphate => D-myo-Inositol 1,4,5-trisphosphate. 1-Phosphatidyl-D-myo-inositol 4,5-bisphosphate + H2O <=> D-myo-Inositol 1,4,5-trisphosphate + 1,2-Diacyl-sn-glycerol (R03435, EC 3.1.4.11). Catalysed by phosphatidylinositol phospholipase C, gamma-1: Plcg1 (102913131); phosphatidylinositol phospholipase C, delta: Plcd4 (102911979), Plcd3 (102916246), Plcd1 (102922487); phosphatidylinositol phospholipase C, beta: Plcb3 (102908345), Plcb2 (102920318), Plcb4 (102921461), Plcb1 (102921769); phosphatidylinositol phospholipase C, gamma-2: Plcg2 (102923228); phosphatidylinositol phospholipase C, epsilon: Plce1 (102915855); phosphatidylinositol phospholipase C, eta: Plch2 (102911755), Plch1 (102912310).
(4) D-myo-Inositol 1,4,5-trisphosphate => 1D-myo-Inositol 1,3,4,5-tetrakisphosphate. ATP + D-myo-Inositol 1,4,5-trisphosphate <=> ADP + 1D-myo-Inositol 1,3,4,5-tetrakisphosphate (R03433, EC 2.7.1.127). Catalysed by 1D-myo-inositol-triphosphate 3-kinase: Itpka (102905209), Itpkb (102906673), Itpkc (102921829).

Inositol phosphate metabolism, Ins(1,3,4)P3 => phytate (module M00132, complete in this genome):
(1) 1D-myo-Inositol 1,3,4-trisphosphate => 1D-myo-Inositol 1,3,4,6-tetrakisphosphate. ATP + 1D-myo-Inositol 1,3,4-trisphosphate <=> ADP + 1D-myo-Inositol 1,3,4,6-tetrakisphosphate (R03429, EC 2.7.1.159). Catalysed by inositol-1,3,4-trisphosphate 5/6-kinase / inositol-tetrakisphosphate 1-kinase: Itpk1 (102905204).
(2) 1D-myo-Inositol 1,3,4,6-tetrakisphosphate => 1D-myo-Inositol 1,3,4,5,6-pentakisphosphate. ATP + 1D-myo-Inositol 1,3,4,6-tetrakisphosphate <=> ADP + 1D-myo-Inositol 1,3,4,5,6-pentakisphosphate (R03478, EC 2.7.1.140). Catalysed by inositol-polyphosphate multikinase: Ipmk (102919386).
(3) 1D-myo-Inositol 1,3,4,5,6-pentakisphosphate => Phytic acid. Phytic acid + ADP <=> 1D-myo-Inositol 1,3,4,5,6-pentakisphosphate + ATP (R05202, EC 2.7.1.158). Catalysed by inositol-pentakisphosphate 2-kinase: Ippk (102921090).

Inositol phosphate metabolism, Ins(1,3,4,5)P4 => Ins(1,3,4)P3 => myo-inositol (module M00131, partly present):
(1) 1D-myo-Inositol 1,3,4,5-tetrakisphosphate => 1D-myo-Inositol 1,3,4-trisphosphate. 1D-myo-Inositol 1,3,4,5-tetrakisphosphate + H2O <=> 1D-myo-Inositol 1,3,4-trisphosphate + Orthophosphate (R03430, EC 3.1.3.56). Catalysed by inositol polyphosphate 5-phosphatase INPP5J/K: Inpp5j (102906767), Inpp5k (102909689).
(2) 1D-myo-Inositol 1,3,4-trisphosphate => D-myo-Inositol 3,4-bisphosphate. 1D-myo-Inositol 1,3,4-trisphosphate + H2O <=> D-myo-Inositol 3,4-bisphosphate + Orthophosphate (R03427, EC 3.1.3.57). Catalysed by inositol polyphosphate 1-phosphatase: Inpp1 (102912841).
(3) D-myo-Inositol 3,4-bisphosphate => 1D-myo-Inositol 3-phosphate. D-myo-Inositol 3,4-bisphosphate + H2O <=> 1D-myo-Inositol 3-phosphate + Orthophosphate (R04372, EC 3.1.3.66). Catalysed by inositol polyphosphate-4-phosphatase: Inpp4b (102905007), Inpp4a (102906002).
(4) 1D-myo-Inositol 3-phosphate => myo-Inositol. 1D-myo-Inositol 3-phosphate + H2O <=> myo-Inositol + Orthophosphate (R01187, EC 3.1.3.25). Catalysed by myo-inositol-1(or 4)-monophosphatase: Impa2 (102906962), Impa1 (102909277).

Further reactions:
* 1-Phosphatidyl-D-myo-inositol => Inositol 1-phosphate. 1-Phosphatidyl-D-myo-inositol + H2O <=> Inositol 1-phosphate + 1,2-Diacyl-sn-glycerol (R03332, EC 3.1.4.11). Catalysed by phosphatidylinositol phospholipase C, gamma-1: Plcg1; phosphatidylinositol phospholipase C, delta: Plcd4, Plcd3, Plcd1; phosphatidylinositol phospholipase C, beta: Plcb3, Plcb2, Plcb4, Plcb1; phosphatidylinositol phospholipase C, gamma-2: Plcg2; phosphatidylinositol phospholipase C, epsilon: Plce1; phosphatidylinositol phospholipase C, eta: Plch2, Plch1.
* Inositol 1-phosphate => myo-Inositol. Inositol 1-phosphate + H2O <=> myo-Inositol + Orthophosphate (R01185, EC 3.1.3.25). Catalysed by myo-inositol-1(or 4)-monophosphatase: Impa2, Impa1.
* 3-Oxopropanoate => Acetyl-CoA. 3-Oxopropanoate + CoA + NAD+ <=> Acetyl-CoA + CO2 + NADH + H+ (R00705, EC 1.2.1.18, 1.2.1.27). Catalysed by malonate-semialdehyde dehydrogenase (acetylating) / methylmalonate-semialdehyde dehydrogenase: Aldh6a1 (102926931).
* 3-Oxopropanoate => Acetyl-CoA. 3-Oxopropanoate + CoA + NADP+ <=> Acetyl-CoA + CO2 + NADPH + H+ (R00706, EC 1.2.1.18). Catalysed by malonate-semialdehyde dehydrogenase (acetylating) / methylmalonate-semialdehyde dehydrogenase: Aldh6a1.
* Glycerone phosphate => D-Glyceraldehyde 3-phosphate. D-Glyceraldehyde 3-phosphate <=> Glycerone phosphate (R01015, EC 5.3.1.1). Catalysed by triosephosphate isomerase (TIM): Tpi1 (102924584).
* myo-Inositol => D-Glucuronate. myo-Inositol + Oxygen <=> D-Glucuronate + H2O (R01184, EC 1.13.99.1). Catalysed by inositol oxygenase: Miox (102919566).
* myo-Inositol => 1-Phosphatidyl-D-myo-inositol. CDP-diacylglycerol + myo-Inositol <=> CMP + 1-Phosphatidyl-D-myo-inositol (R01802, EC 2.7.8.11). Catalysed by CDP-diacylglycerol--inositol 3-phosphatidyltransferase: Cdipt (102916181).
* 1-Phosphatidyl-D-myo-inositol => 1-Phosphatidyl-1D-myo-inositol 3-phosphate. ATP + 1-Phosphatidyl-D-myo-inositol <=> ADP + 1-Phosphatidyl-1D-myo-inositol 3-phosphate (R03362, EC 2.7.1.137, 2.7.1.154). Catalysed by phosphatidylinositol 3-kinase: Pik3c3 (102906453); phosphatidylinositol-4-phosphate 3-kinase: Pik3c2g (102913584), Pik3c2b (102922212), Pik3c2a (102923768).
* 1-Phosphatidyl-1D-myo-inositol 3-phosphate => 1-Phosphatidyl-D-myo-inositol. 1-Phosphatidyl-1D-myo-inositol 3-phosphate + H2O <=> 1-Phosphatidyl-D-myo-inositol + Orthophosphate (R03363, EC 3.1.3.64, 3.1.3.67). Catalysed by myotubularin: Mtm1 (102922326); phosphatidylinositol-3,4,5-trisphosphate 3-phosphatase and dual-specificity protein phosphatase PTEN: Pten (102922854).
* Phosphatidylinositol-3,4,5-trisphosphate => 1-Phosphatidyl-D-myo-inositol 4,5-bisphosphate. Phosphatidylinositol-3,4,5-trisphosphate + H2O <=> 1-Phosphatidyl-D-myo-inositol 4,5-bisphosphate + Orthophosphate (R04513, EC 3.1.3.67). Catalysed by phosphatidylinositol-3,4,5-trisphosphate 3-phosphatase and dual-specificity protein phosphatase PTEN: Pten.
* 1-Phosphatidyl-D-myo-inositol 4,5-bisphosphate => 1-Phosphatidyl-1D-myo-inositol 4-phosphate. 1-Phosphatidyl-D-myo-inositol 4,5-bisphosphate + H2O <=> 1-Phosphatidyl-1D-myo-inositol 4-phosphate + Orthophosphate (R04404, EC 3.1.3.36). Catalysed by inositol polyphosphate 5-phosphatase INPP5B/F: Ocrl (102902770), Inpp5b (102918680); inositol polyphosphate 5-phosphatase INPP5E: Inpp5e (102911817); synaptojanin: Synj1 (102903119), Synj2 (102917325).
* 1-Phosphatidyl-1D-myo-inositol 4-phosphate => 1-Phosphatidyl-1D-myo-inositol 3,4-bisphosphate. ATP + 1-Phosphatidyl-1D-myo-inositol 4-phosphate <=> ADP + 1-Phosphatidyl-1D-myo-inositol 3,4-bisphosphate (R05795, EC 2.7.1.154). Catalysed by phosphatidylinositol-4-phosphate 3-kinase: Pik3c2g, Pik3c2b, Pik3c2a.
* 1-Phosphatidyl-1D-myo-inositol 3,4-bisphosphate => 1-Phosphatidyl-1D-myo-inositol 3-phosphate. 1-Phosphatidyl-1D-myo-inositol 3,4-bisphosphate + H2O <=> 1-Phosphatidyl-1D-myo-inositol 3-phosphate + Orthophosphate (R07299, EC 3.1.3.66). Catalysed by inositol polyphosphate-4-phosphatase: Inpp4b, Inpp4a.
* 1-Phosphatidyl-1D-myo-inositol 3-phosphate => 1-Phosphatidyl-1D-myo-inositol 3,5-bisphosphate. ATP + 1-Phosphatidyl-1D-myo-inositol 3-phosphate <=> ADP + 1-Phosphatidyl-1D-myo-inositol 3,5-bisphosphate (R05802, EC 2.7.1.150). Catalysed by 1-phosphatidylinositol-3-phosphate 5-kinase: Pikfyve (102903778).
* 1-Phosphatidyl-1D-myo-inositol 3,5-bisphosphate => 1-Phosphatidyl-1D-myo-inositol 5-phosphate. 1-Phosphatidyl-1D-myo-inositol 3,5-bisphosphate + H2O <=> 1-Phosphatidyl-1D-myo-inositol 5-phosphate + Orthophosphate (R10928, EC 3.1.3.95). Catalysed by myotubularin: Mtm1; myotubularin-related protein 1/2: Mtmr2 (102920062), Mtmr1 (102921401); myotubularin-related protein 3/4: Mtmr3 (102915008), Mtmr4 (102927841); myotubularin-related protein 6/7/8: Mtmr7 (102911543), Mtmr6 (102918806); myotubularin-related protein 14: Mtmr14 (102905883).
* 1-Phosphatidyl-1D-myo-inositol 5-phosphate => 1-Phosphatidyl-D-myo-inositol 4,5-bisphosphate. ATP + 1-Phosphatidyl-1D-myo-inositol 5-phosphate <=> ADP + 1-Phosphatidyl-D-myo-inositol 4,5-bisphosphate (R05803, EC 2.7.1.149). Catalysed by 1-phosphatidylinositol-5-phosphate 4-kinase: Pip4k2b (102918005), Pip4k2a (102918467), Pip4k2c (102927481).
* 1-Phosphatidyl-D-myo-inositol 4,5-bisphosphate => Phosphatidylinositol-3,4,5-trisphosphate. ATP + 1-Phosphatidyl-D-myo-inositol 4,5-bisphosphate <=> ADP + Phosphatidylinositol-3,4,5-trisphosphate (R04545, EC 2.7.1.153). Catalysed by phosphatidylinositol-4,5-bisphosphate 3-kinase catalytic subunit alpha/beta/delta: Pik3cb (102906892), Pik3ca (102918619), Pik3cd (102928290); phosphatidylinositol-4,5-bisphosphate 3-kinase catalytic subunit gamma: Pik3cg (102920871).
* Phosphatidylinositol-3,4,5-trisphosphate => 1-Phosphatidyl-1D-myo-inositol 3,4-bisphosphate. Phosphatidylinositol-3,4,5-trisphosphate + H2O <=> 1-Phosphatidyl-1D-myo-inositol 3,4-bisphosphate + Orthophosphate (R09827, EC 3.1.3.36, 3.1.3.86). Catalysed by inositol polyphosphate 5-phosphatase INPP5B/F: Ocrl, Inpp5b; phosphatidylinositol-3,4,5-trisphosphate 5-phosphatase 1: Inpp5d (102904145); phosphatidylinositol-3,4,5-trisphosphate 5-phosphatase 2: Inppl1 (102910620); inositol polyphosphate 5-phosphatase INPP5E: Inpp5e; synaptojanin: Synj1, Synj2.
* 1-Phosphatidyl-1D-myo-inositol 3,5-bisphosphate => 1-Phosphatidyl-1D-myo-inositol 3-phosphate. 1-Phosphatidyl-1D-myo-inositol 3,5-bisphosphate + H2O <=> 1-Phosphatidyl-1D-myo-inositol 3-phosphate + Orthophosphate (R12124, EC 3.1.3.-). Catalysed by phosphatidylinositol 3,5-bisphosphate 5-phosphatase: Fig4 (102925086).
* 1-Phosphatidyl-1D-myo-inositol 4-phosphate => 1-Phosphatidyl-D-myo-inositol. 1-Phosphatidyl-1D-myo-inositol 4-phosphate + H2O <=> 1-Phosphatidyl-D-myo-inositol + Orthophosphate (R11680, EC 3.1.3.-). Catalysed by phosphatidylinositol 4-phosphatase: Sacm1l (102925830); phosphatidylinositol 4-phosphatase: Inpp5f (102919571).
* D-myo-Inositol 1,4,5-trisphosphate => 1D-myo-Inositol 1,4-bisphosphate. D-myo-Inositol 1,4,5-trisphosphate + H2O <=> 1D-myo-Inositol 1,4-bisphosphate + Orthophosphate (R03394, EC 3.1.3.56). Catalysed by inositol polyphosphate 5-phosphatase INPP5J/K: Inpp5j, Inpp5k.
* 1D-myo-Inositol 1,4-bisphosphate => myo-Inositol 4-phosphate. 1D-myo-Inositol 1,4-bisphosphate + H2O <=> myo-Inositol 4-phosphate + Orthophosphate (R03393, EC 3.1.3.57). Catalysed by inositol polyphosphate 1-phosphatase: Inpp1.
* myo-Inositol 4-phosphate => myo-Inositol. myo-Inositol 4-phosphate + H2O <=> myo-Inositol + Orthophosphate (R01186, EC 3.1.3.25). Catalysed by myo-inositol-1(or 4)-monophosphatase: Impa2, Impa1.
* D-myo-Inositol 1,4,5-trisphosphate => 1D-myo-Inositol 1,4,5,6-tetrakisphosphate. ATP + D-myo-Inositol 1,4,5-trisphosphate <=> ADP + 1D-myo-Inositol 1,4,5,6-tetrakisphosphate (R05800, EC 2.7.1.151). Catalysed by inositol-polyphosphate multikinase: Ipmk.
* 1D-myo-Inositol 1,4,5,6-tetrakisphosphate => 1D-myo-Inositol 1,3,4,5,6-pentakisphosphate. ATP + 1D-myo-Inositol 1,4,5,6-tetrakisphosphate <=> ADP + 1D-myo-Inositol 1,3,4,5,6-pentakisphosphate (R05801, EC 2.7.1.151). Catalysed by inositol-polyphosphate multikinase: Ipmk.
* 1D-myo-Inositol 1,3,4,5-tetrakisphosphate => D-myo-Inositol 1,4,5-trisphosphate. 1D-myo-Inositol 1,3,4,5-tetrakisphosphate + H2O <=> D-myo-Inositol 1,4,5-trisphosphate + Orthophosphate (R03434, EC 3.1.3.62). Catalysed by multiple inositol-polyphosphate phosphatase / 2,3-bisphosphoglycerate 3-phosphatase: Minpp1 (102921517).
* 1D-myo-Inositol 1,3,4-trisphosphate => 1D-myo-Inositol 1,3,4,5-tetrakisphosphate. ATP + 1D-myo-Inositol 1,3,4-trisphosphate <=> ADP + 1D-myo-Inositol 1,3,4,5-tetrakisphosphate (R03428, EC 2.7.1.159). Catalysed by inositol-1,3,4-trisphosphate 5/6-kinase / inositol-tetrakisphosphate 1-kinase: Itpk1.
* Phytic acid => 1-Diphosinositol pentakisphosphate. ATP + Phytic acid <=> ADP + 1-Diphosinositol pentakisphosphate (R05799, EC 2.7.4.24). Catalysed by inositol-hexakisphosphate/diphosphoinositol-pentakisphosphate 1-kinase: Ppip5k1 (102911657), Ppip5k2 (102928439).
* 1-Diphosinositol pentakisphosphate => 1D-myo-Inositol 1,5-bis(diphosphate) 2,3,4,6-tetrakisphosphate. ATP + 1-Diphosinositol pentakisphosphate <=> ADP + 1D-myo-Inositol 1,5-bis(diphosphate) 2,3,4,6-tetrakisphosphate (R10548, EC 2.7.4.21). Catalysed by inositol-hexakisphosphate 5-kinase: Ip6k2 (102913807), Ip6k3 (102914519), Ip6k1 (102925168).
* Phytic acid => 5-PP-InsP5. ATP + Phytic acid <=> ADP + 5-PP-InsP5 (R09087, EC 2.7.4.21). Catalysed by inositol-hexakisphosphate 5-kinase: Ip6k2, Ip6k3, Ip6k1.
* 5-PP-InsP5 => 1D-myo-Inositol 1,5-bis(diphosphate) 2,3,4,6-tetrakisphosphate. ATP + 5-PP-InsP5 <=> ADP + 1D-myo-Inositol 1,5-bis(diphosphate) 2,3,4,6-tetrakisphosphate (R08964, EC 2.7.4.24). Catalysed by inositol-hexakisphosphate/diphosphoinositol-pentakisphosphate 1-kinase: Ppip5k1, Ppip5k2.
* D-myo-Inositol 1,3-bisphosphate => Inositol 1-phosphate. D-myo-Inositol 1,3-bisphosphate + H2O <=> Inositol 1-phosphate + Orthophosphate (R03330, EC 3.1.3.64). Catalysed by myotubularin: Mtm1.
* 1D-myo-Inositol 3,4,5,6-tetrakisphosphate <=> 1D-myo-Inositol 1,3,4,5,6-pentakisphosphate. ATP + 1D-myo-Inositol 3,4,5,6-tetrakisphosphate <=> ADP + 1D-myo-Inositol 1,3,4,5,6-pentakisphosphate (R03479, EC 2.7.1.134). Catalysed by inositol-1,3,4-trisphosphate 5/6-kinase / inositol-tetrakisphosphate 1-kinase: Itpk1.
* D-Glucose 6-phosphate <=> 1D-myo-Inositol 3-phosphate (R07324, EC 5.5.1.4). Catalysed by myo-inositol-1-phosphate synthase: Isyna1 (102911126).

Modules complete in this genome:
* Inositol phosphate metabolism, PI=> PIP2 => Ins(1,4,5)P3 => Ins(1,3,4,5)P4 (M00130)
* Inositol phosphate metabolism, Ins(1,3,4)P3 => phytate (M00132)
